AGORA2 Clostridium methylpentosum R2 DSM 5476: Nucleotide interconversion
Organism: Clostridium methylpentosum R2 DSM 5476
45 reactions and 22 genes.

1. adenine deaminase, EC 3.5.4.2
   Adenine + H2O + H+ → Hypoxanthine + Ammonium  (cytosol)
   Genes: 537013.3.peg.2341

2. Adenylate Kinase, EC 2.7.4.3
   AMP + ATP ⇌ 2 ADP  (cytosol)
   Genes: 537013.3.555_17.peg

3. adenylate kinase (dTTP)
   AMP + dTTP ⇌ ADP + dTDP  (cytosol)
   Genes: 537013.3.555_17.peg

4. Adentylate Kinase (GTP), EC 2.7.4.10, 2.7.4.4
   AMP + GTP ⇌ ADP + GDP  (cytosol)
   Genes: 537013.3.555_17.peg

5. ADPribose Diphosphatase, EC 3.6.1.13
   ADPribose + H2O → AMP + 2 H+ + alpha-D-Ribose 5-phosphate  (cytosol)
   Genes: 537013.3.peg.315

6. Adenylosuccinate Synthase, EC 6.3.4.4
   L-aspartate + GTP + IMP → N6-(1,2-Dicarboxyethyl)-AMP + GDP + 2 H+ + phosphate  (cytosol)
   Genes: 537013.3.908.peg

7. 3, 5-Bisphosphate Nucleotidase, EC 3.1.3.7, 3.1.3.97
   H2O + adenosine 3,5-bismonophosphate(4-) → AMP + phosphate  (cytosol)

8. CTP Synthase (NH3), EC 6.3.4.2
   ATP + Ammonium + UTP → ADP + CTP + 2 H+ + phosphate  (cytosol)
   Genes: 537013.3.peg.926

9. adenylate kinase (CTP)
   AMP + CTP ⇌ ADP + CDP  (cytosol)
   Genes: 537013.3.555_17.peg

10. Cytidylate Kinase (CMP), EC 2.7.4.14, 2.7.4.25
   ATP + CMP ⇌ ADP + CDP  (cytosol)
   Genes: 537013.3.peg.2017 or 537013.3.peg.760

11. ribonucleoside-triphosphate reductase (CTP), EC 1.17.4.2
   CTP + Reduced thioredoxin → dCTP + H2O + Oxidized thioredoxin  (cytosol)
   Genes: 537013.3.peg.1825

12. adenylate kinase (dCTP)
   AMP + dCTP ⇌ ADP + dCDP  (cytosol)
   Genes: 537013.3.555_17.peg

13. Cytidylate Kinase (dCMP), EC 2.7.4.13, 2.7.4.14, 2.7.4.25
   ATP + dCMP ⇌ ADP + dCDP  (cytosol)
   Genes: 537013.3.peg.2017 or 537013.3.peg.760

14. ATPcytidine 5-Phosphotransferase, EC 2.7.1.213, 2.7.1.48
   ATP + Cytidine → ADP + CMP + H+  (cytosol)
   Genes: 537013.3.peg.1038

15. cytidine kinase (GTP), EC 2.7.1.213, 2.7.1.48
   Cytidine + GTP → CMP + GDP + H+  (cytosol)
   Genes: 537013.3.peg.1038

16. ITPcytidine 5-phosphotransferase, EC 2.7.4.14
   Cytidine + ITP(3-) → CMP + H+ + IDP(3-)  (cytosol)
   Genes: 537013.3.peg.2017 or 537013.3.peg.760

17. UTPcytidine 5-phosphotransferase, EC 2.7.1.48
   Cytidine + UTP → CMP + H+ + UDP  (cytosol)
   Genes: 537013.3.peg.1038

18. Deoxyguanylate Kinase (dGMP:ATP), EC 2.7.4.12, 2.7.4.13, 2.7.4.8
   ATP + dGMP ⇌ ADP + dGDP  (cytosol)
   Genes: 537013.3.peg.1661

19. adenylate kinase (dGTP)
   AMP + dGTP ⇌ ADP + dGDP  (cytosol)
   Genes: 537013.3.555_17.peg

20. IMP Dehydrogenase, EC 1.1.1.205
   H2O + IMP + NAD+ → H+ + NADH + Xanthosine 5-phosphate  (cytosol)
   Genes: 537013.3.89_19.peg

21. GMP Synthase, EC 6.3.5.2
   ATP + L-glutamine + H2O + Xanthosine 5-phosphate → AMP + L-glutamate + GMP + 2 H+ + Diphosphate  (cytosol)
   Genes: 537013.3.206_17.peg or 537013.3.328_17.peg

22. Guanylate Kinase (GMP:ATP), EC 2.7.4.8
   ATP + GMP ⇌ ADP + GDP  (cytosol)
   Genes: 537013.3.peg.1661

23. guanylate kinase (GMPdATP), EC 2.7.4.8
   dATP + GMP ⇌ dADP + GDP  (cytosol)
   Genes: 537013.3.peg.1661

24. adenylate kinase (dATP)
   AMP + dATP ⇌ ADP + dADP  (cytosol)
   Genes: 537013.3.555_17.peg

25. ATP:AMP Phosphotransferase Ec:2.7.4.11
   ATP + dAMP(2-) ⇌ ADP + dADP  (cytosol)
   Genes: 537013.3.peg.555

26. 5-Nucleotidase (GMP), EC 3.1.3.5
   GMP + H2O → Guanosine + phosphate  (cytosol)
   Genes: 537013.3.peg.882

27. Guanosine ribohydrolase, EC 3.2.2.1
   Guanosine + H2O → Guanine + D-ribose  (cytosol)
   Genes: 537013.3.peg.1691

28. 5-Nucleotidase (XMP), EC 3.1.3.5
   H2O + Xanthosine 5-phosphate → phosphate + xanthosine  (cytosol)
   Genes: 537013.3.peg.882

29. Xanthosine hydrolase, EC 3.2.2.8
   H2O + xanthosine → D-ribose + Xanthine  (cytosol)
   Genes: 537013.3.peg.1691

30. Inosine hydrolase, EC 3.2.2.8
   H2O + Inosine → Hypoxanthine + D-ribose  (cytosol)
   Genes: 537013.3.peg.1691

31. 5-Nucleotidase (dAMP), EC 3.1.3.5, 3.1.3.89
   dAMP(2-) + H2O → 2-deoxyadenosine + phosphate  (cytosol)
   Genes: 537013.3.peg.882

32. 5-Nucleotidase (AMP), EC 3.1.3.5
   AMP + H2O → Adenosine + phosphate  (cytosol)
   Genes: 537013.3.peg.882

33. 5-Nucleotidase (dGMP), EC 3.1.3.5, 3.1.3.89
   dGMP + H2O → Deoxyguanosine + phosphate  (cytosol)
   Genes: 537013.3.peg.882

34. ribonucleoside-triphosphate reductase (ATP), EC 1.17.4.2
   ATP + Reduced thioredoxin → dATP + H2O + Oxidized thioredoxin  (cytosol)
   Genes: 537013.3.peg.1825

35. ribonucleoside-triphosphate reductase (GTP), EC 1.17.4.2
   GTP + Reduced thioredoxin → dGTP + H2O + Oxidized thioredoxin  (cytosol)
   Genes: 537013.3.peg.1825

36. Nucleoside triphosphate tripolyhydrolase, EC 3.1.5.1
   dGTP + H2O → Deoxyguanosine + triphosphate(5-)  (cytosol)
   Genes: 537013.3.peg.1381

37. adenylate kinase (Inorganic triphosphate), EC 2.7.4.3
   AMP + triphosphate(5-) ⇌ ADP + Diphosphate  (cytosol)
   Genes: 537013.3.peg.555

38. ribonucleoside-triphosphate reductase (UTP), EC 1.17.4.2
   Reduced thioredoxin + UTP → dUTP + H2O + Oxidized thioredoxin  (cytosol)
   Genes: 537013.3.peg.1825

39. adenylate kinase (dUTP)
   AMP + dUTP ⇌ ADP + dUDP  (cytosol)
   Genes: 537013.3.555_17.peg

40. ATP:dUMP Phosphotransferase, EC 3.2.1.18
   ATP + dUMP ⇌ ADP + dUDP  (cytosol)
   Genes: 537013.3.peg.1468

41. Sulfate Adenylyltransferase, EC 2.7.7.4
   ATP + H+ + sulfate → 5-adenylyl sulfate(2-) + Diphosphate  (cytosol)
   Genes: 537013.3.2416_11.peg or 537013.3.2417_4.peg

42. Thymidylate Synthase, EC 2.1.1.45
   dUMP + 5,10-Methylenetetrahydrofolate → 7,8-Dihydrofolate + dTMP  (cytosol)
   Genes: 537013.3.2006_20.peg

43. DTMP Kinase, EC 2.7.4.12, 2.7.4.13, 2.7.4.9
   ATP + dTMP → ADP + dTDP  (cytosol)
   Genes: 537013.3.peg.1427

44. UMP Kinase, EC 2.7.4.14, 2.7.4.22, 2.7.4.4
   ATP + UMP ⇌ ADP + UDP  (cytosol)
   Genes: 537013.3.peg.1468

45. Uridine triphosphate:AMP phosphotransferase, EC 2.7.4.10
   AMP + UTP ⇌ ADP + UDP  (cytosol)
   Genes: 537013.3.555_17.peg

Genes: 537013.3.peg.2341, 537013.3.555_17.peg, 537013.3.peg.555, 537013.3.peg.315, 537013.3.908.peg, 537013.3.peg.926, 537013.3.peg.1038, 537013.3.peg.2017, 537013.3.peg.760, 537013.3.peg.1661, 537013.3.peg.1427, 537013.3.206_17.peg, 537013.3.328_17.peg, 537013.3.peg.1691, 537013.3.89_19.peg, 537013.3.peg.882, 537013.3.peg.1381, 537013.3.peg.1825, 537013.3.2416_11.peg, 537013.3.2417_4.peg, 537013.3.2006_20.peg, 537013.3.peg.1468